Flp/Tad pili in Candidatus Competibacteraceae bacterium

Genome GCA_016699715.1 (Gammaproteobacteria); 1 of 12 orthologous groups present.

- TadD, Flp/Tad pilus assembly pilotin TadD, contains TPR repeats (COG5010): IPM89_02675 (QQS54772.1, 478 aa)
Not found in this genome: CpaA (COG4960), CpaB (COG3745), CpaC (COG4964), CpaE (COG4963), CpaF (COG4962), Flp (COG3847), RcpB (COG6008), TadB (COG4965), TadC (COG2064), TadE (COG4961), TadF (COG6007)
